L-valine biosynthesis in Vallitalea pronyensis

Class: Amino-acid biosynthesis. Proteins placed by automatic annotation (unreviewed entries).

Sub-pathway: L-valine from pyruvate
Step 1 of 4: acetolactate synthase (EC 2.2.1.6). Genes: ilvB (HZI73_17380, A0A8J8MLY7), ilvN (HZI73_17415, A0A8J8MMH1), ilvB (HZI73_18505, A0A8J8SHS1)
  2 pyruvate + H(+) = (2S)-2-acetolactate + CO2 [RHEA:25249]
Step 2 of 4: ketol-acid reductoisomerase (NADP(+)) (EC 1.1.1.86); ketol-acid reductoisomerase [NAD(P)(+)] (EC 1.1.1.383). Genes: ilvC (HZI73_17410, A0A8J8MM68)
  (2R)-2,3-dihydroxy-3-methylbutanoate + NADP(+) = (2S)-2-acetolactate + NADPH + H(+) [RHEA:22068]
  (2R,3R)-2,3-dihydroxy-3-methylpentanoate + NADP(+) = (S)-2-ethyl-2-hydroxy-3-oxobutanoate + NADPH + H(+) [RHEA:13493]
Step 3 of 4: dihydroxy-acid dehydratase (EC 4.2.1.9). Genes: ilvD (HZI73_17385, A0A8J8MLB0)
  (2R,3R)-2,3-dihydroxy-3-methylpentanoate = (S)-3-methyl-2-oxopentanoate + H2O [RHEA:27694]
  (2R)-2,3-dihydroxy-3-methylbutanoate = 3-methyl-2-oxobutanoate + H2O [RHEA:24809]
Step 4 of 4: branched-chain-amino-acid transaminase (EC 2.6.1.42). Genes: HZI73_20605 (A0A8J8SIK8)
  L-leucine + 2-oxoglutarate = 4-methyl-2-oxopentanoate + L-glutamate [RHEA:18321]
  L-isoleucine + 2-oxoglutarate = (S)-3-methyl-2-oxopentanoate + L-glutamate [RHEA:24801]
  L-valine + 2-oxoglutarate = 3-methyl-2-oxobutanoate + L-glutamate [RHEA:24813]
